# Styrene degradation - Klebsiella huaxiensis
KEGG pathway klw00643
Organism: Klebsiella huaxiensis (Prokaryotes > Bacteria > Enterobacteria > Klebsiella)
The steps and any description are KEGG's general ones. This genome's genes are matched to them by orthology.
Class: Metabolism > Xenobiotics biodegradation and metabolism

Reactions
4-Maleylacetoacetate <=> 4-Fumarylacetoacetate (R03181, EC 5.2.1.2). Catalysed by maleylacetoacetate isomerase: maiA (DA718_09140).
Lactoyl-CoA => (S)-Lactate. Lactoyl-CoA + Acetate <=> (S)-Lactate + Acetyl-CoA (R05508, EC 2.8.3.1). Catalysed by propionate CoA-transferase: DA718_12385, DA718_26230.
Acrylamide => Acrylic acid. Acrylic acid + Ammonia <=> Acrylamide + H2O (R05551, EC 3.5.1.4). Catalysed by amidase: DA718_20660.
Phenylacetaldehyde => Phenylacetic acid. Phenylacetaldehyde + NAD+ + H2O <=> Phenylacetic acid + NADH + H+ (R02536, EC 1.2.1.39). Catalysed by phenylacetaldehyde dehydrogenase: DA718_15770.
2-Phenylacetamide => Phenylacetic acid. 2-Phenylacetamide + H2O <=> Phenylacetic acid + Ammonia (R02540, EC 3.5.1.4). Catalysed by amidase: DA718_20660.
Phenylacetonitrile => Phenylacetic acid. Phenylacetonitrile + 2 H2O <=> Phenylacetic acid + Ammonia (R07855, EC 3.5.5.1). Catalysed by nitrilase: DA718_25955.
